# Nicotinate and nicotinamide metabolism - Brevibacterium linens BS258
KEGG pathway bly00760
Organism: Brevibacterium linens BS258 (Prokaryotes > Bacteria > Actinomycetota > Brevibacterium)
The steps and any description are KEGG's general ones. This genome's genes are matched to them by orthology.
Class: Metabolism > Metabolism of cofactors and vitamins

NAD biosynthesis, aspartate => quinolinate => NAD (module M00115, complete in this genome)
(1) L-Aspartate => Iminoaspartate. L-Aspartate + Oxygen <=> Iminoaspartate + Hydrogen peroxide (R00481, EC 1.4.3.16). Catalysed by L-aspartate oxidase: A2T55_13410. Alternatively: L-Aspartate + NAD+ <=> Iminoaspartate + NADH + H+ (R07410, EC 1.4.1.21). Catalysed by aspartate dehydrogenase: A2T55_14455. Alternatively: L-Aspartate + NADP+ <=> Iminoaspartate + NADPH + H+ (R07407, EC 1.4.1.21). Catalysed by aspartate dehydrogenase: A2T55_14455.
(2) Iminoaspartate => Quinolinate. Quinolinate + 2 H2O + Orthophosphate <=> Iminoaspartate + Glycerone phosphate (R04292, EC 2.5.1.72). Catalysed by quinolinate synthase: A2T55_13405.
(3) Quinolinate => Nicotinate D-ribonucleotide. Nicotinate D-ribonucleotide + Diphosphate + CO2 <=> Quinolinate + 5-Phospho-alpha-D-ribose 1-diphosphate (R03348, EC 2.4.2.19). Catalysed by nicotinate-nucleotide pyrophosphorylase (carboxylating): A2T55_13415.
(4) Nicotinate D-ribonucleotide <=> Deamino-NAD+. ATP + Nicotinate D-ribonucleotide <=> Diphosphate + Deamino-NAD+ (R03005, EC 2.7.7.18). Catalysed by nicotinate-nucleotide adenylyltransferase: A2T55_08485.
(5) Deamino-NAD+ => NAD+. ATP + Deamino-NAD+ + Ammonia <=> AMP + Diphosphate + NAD+ (R00189, EC 6.3.1.5). Catalysed by NAD+ synthase: A2T55_10235.

Further reactions
Succinate semialdehyde => Succinate. Succinate semialdehyde + NAD+ + H2O <=> Succinate + NADH + H+ (R00713, EC 1.2.1.16). Catalysed by succinate-semialdehyde dehydrogenase / glutarate-semialdehyde dehydrogenase: A2T55_00385, A2T55_00815, A2T55_01175, A2T55_14125, A2T55_14470, gabD2 (A2T55_17025).
Succinate semialdehyde => Succinate. Succinate semialdehyde + NADP+ + H2O <=> Succinate + NADPH + H+ (R00714, EC 1.2.1.16, 1.2.1.79). Catalysed by succinate-semialdehyde dehydrogenase / glutarate-semialdehyde dehydrogenase: A2T55_00385, A2T55_00815, A2T55_01175, A2T55_14125, A2T55_14470, gabD2.
Nicotinate D-ribonucleotide <=> Nicotinate. Nicotinate D-ribonucleotide + Diphosphate + ADP + Orthophosphate <=> Nicotinate + 5-Phospho-alpha-D-ribose 1-diphosphate + ATP + H2O + H+ (R01724, EC 6.3.4.21). Catalysed by nicotinate phosphoribosyltransferase: A2T55_06220.
Nicotinate D-ribonucleotide => Nicotinate D-ribonucleoside. Nicotinate D-ribonucleotide + H2O <=> Nicotinate D-ribonucleoside + Orthophosphate (R03346, EC 3.1.3.5). Catalysed by 5'-nucleotidase: A2T55_13315; 5'-nucleotidase: A2T55_05150.
Nicotinate D-ribonucleoside <=> Nicotinate. Nicotinate D-ribonucleoside + Orthophosphate <=> Nicotinate + alpha-D-Ribose 1-phosphate + H+ (R02295, EC 2.4.2.1). Catalysed by purine-nucleoside phosphorylase: A2T55_13015.
Deamino-NAD+ => Nicotinate D-ribonucleotide. Deamino-NAD+ + H2O <=> AMP + Nicotinate D-ribonucleotide (R03004, EC 3.6.1.22). Catalysed by NAD+ diphosphatase: A2T55_08000.
Nicotinamide => Nicotinate. Nicotinamide + H2O <=> Nicotinate + Ammonia (R01268, EC 3.5.1.19). Catalysed by nicotinamidase/pyrazinamidase: A2T55_15625.
NAD+ => Nicotinamide D-ribonucleotide. NAD+ + H2O <=> AMP + Nicotinamide D-ribonucleotide (R00103, EC 3.6.1.22). Catalysed by NAD+ diphosphatase: A2T55_08000.
Nicotinamide D-ribonucleotide <=> NAD+. ATP + Nicotinamide D-ribonucleotide <=> Diphosphate + NAD+ (R00137, EC 2.7.7.18). Catalysed by nicotinate-nucleotide adenylyltransferase: A2T55_08485.
NAD+ => NADP+. ATP + NAD+ <=> ADP + NADP+ (R00104, EC 2.7.1.23). Catalysed by NAD+ kinase: A2T55_10940.
Nicotinamide D-ribonucleotide => Nicotinate D-ribonucleotide. Nicotinamide D-ribonucleotide + H2O <=> Nicotinate D-ribonucleotide + Ammonia (R02322, EC 3.5.1.42). Catalysed by nicotinamide-nucleotide amidase: A2T55_11510.
Nicotinamide D-ribonucleotide => Nicotinamide-beta-riboside. Nicotinamide D-ribonucleotide + H2O <=> Nicotinamide-beta-riboside + Orthophosphate (R02323, EC 3.1.3.5). Catalysed by 5'-nucleotidase: A2T55_13315; 5'-nucleotidase: A2T55_05150.
Nicotinamide-beta-riboside <=> Nicotinamide. Nicotinamide-beta-riboside + Orthophosphate <=> Nicotinamide + alpha-D-Ribose 1-phosphate (R02294, EC 2.4.2.1). Catalysed by purine-nucleoside phosphorylase: A2T55_13015.

Modules complete in this genome
NAD biosynthesis, aspartate => quinolinate => NAD (M00115)
